Ligand: CCL24
Organism: Canis lupus familiaris
Protein name: C-C motif chemokine 24

Receptors in cell-cell communication lists:
- CCR2: listed by ConnectomeDB2025; inferred from the human pair; PMID 15207250
- CCR3 (C-C chemokine receptor type 3): listed by ConnectomeDB2025; inferred from the human pair; PMID 12218106, 15207250, 16339911